One subsystem of Flavobacterium_frigidarium_A3_bc50_testmultiplegenomes (TheMEMOLab/SalmonMicrobialGenomeAtlas_SMGA), a genome-scale metabolic model of Flavobacterium frigidarium: 54 reactions and 32 genes.
The model file names no subsystems; reactions are grouped by the subsystem or pathway that their identifiers have in BiGG, VMH, KEGG or MetaCyc, so a group may be only a fragment of its pathway.

1. ATP 2 deoxy 5 hydroxymethylcytidine 5 diphosphate phosphotransferase, EC 2.7.4.6
   ATP + 2do5hmc5dp → ADP + 2do5hmc5tp  (cytosol)
   Genes: Flavobacterium_frigidarium_A3_bc50__testmultiplegenomes.RAST.CDS.1073

2. ATP UDP phosphotransferase, EC 2.7.4.6
   ATP + UDP ⇌ ADP + UTP  (cytosol)
   Genes: Flavobacterium_frigidarium_A3_bc50__testmultiplegenomes.RAST.CDS.1073

3. UTP cytidine 5 phosphotransferase, EC 2.7.1.48
   UTP + Cytidine → H+ + UDP + CMP  (cytosol)
   Genes: Flavobacterium_frigidarium_A3_bc50__testmultiplegenomes.RAST.CDS.2758

4. UTP ammonia ligase ADP forming, EC 6.3.4.2
   ATP + Ammonium + UTP → 2 H+ + ADP + Phosphate + CTP  (cytosol)
   Genes: Flavobacterium_frigidarium_A3_bc50__testmultiplegenomes.RAST.CDS.1067

5. CTP diphosphohydrolase diphosphate forming, EC 3.6.1.-, 3.6.1.65, 3.6.1.8
   H2O + CTP → 2 H+ + Diphosphate + CMP  (cytosol)
   Genes: Flavobacterium_frigidarium_A3_bc50__testmultiplegenomes.RAST.CDS.2438

6. ATP CDP phosphotransferase, EC 2.7.4.6
   ATP + CDP ⇌ ADP + CTP  (cytosol)
   Genes: Flavobacterium_frigidarium_A3_bc50__testmultiplegenomes.RAST.CDS.1073

7. UTP L glutamine amido ligase ADP forming, EC 6.3.4.2
   ATP + H2O + L-Glutamine + UTP → 2 H+ + ADP + Phosphate + L-Glutamate + CTP  (cytosol)
   Genes: Flavobacterium_frigidarium_A3_bc50__testmultiplegenomes.RAST.CDS.1067

8. Uridine triphosphate pyrophosphohydrolase, EC 3.6.1.19, 3.6.1.8
   H2O + UTP → 2 H+ + Diphosphate + UMP  (cytosol)
   Genes: Flavobacterium_frigidarium_A3_bc50__testmultiplegenomes.RAST.CDS.2438

9. ATP UMP phosphotransferase, EC 2.7.4.14, 2.7.4.22, 2.7.4.4
   ATP + H+ + UMP ⇌ ADP + UDP  (cytosol)
   Genes: Flavobacterium_frigidarium_A3_bc50__testmultiplegenomes.RAST.CDS.3198

10. Uridine 5 monophosphate phosphohydrolase, EC 3.1.3.5
   H2O + UMP → Phosphate + Uridine  (cytosol)
   Genes: Flavobacterium_frigidarium_A3_bc50__testmultiplegenomes.RAST.CDS.418 or (Flavobacterium_frigidarium_A3_bc50__testmultiplegenomes.RAST.CDS.2324 or Flavobacterium_frigidarium_A3_bc50__testmultiplegenomes.RAST.CDS.2323) or Flavobacterium_frigidarium_A3_bc50__testmultiplegenomes.RAST.CDS.573

11. ATP uridine 5 phosphotransferase, EC 2.7.1.48
   ATP + Uridine → H+ + ADP + UMP  (cytosol)
   Genes: Flavobacterium_frigidarium_A3_bc50__testmultiplegenomes.RAST.CDS.2758

12. ITP uridine 5 phosphotransferase, EC 2.7.1.48
   ITP + Uridine ⇌ H+ + UMP + IDP  (cytosol)
   Genes: Flavobacterium_frigidarium_A3_bc50__testmultiplegenomes.RAST.CDS.2758

13. ITP cytidine 5 phosphotransferase, EC 2.7.1.48
   Cytidine + ITP ⇌ H+ + CMP + IDP  (cytosol)
   Genes: Flavobacterium_frigidarium_A3_bc50__testmultiplegenomes.RAST.CDS.2758

14. dATP uridine 5 phosphotransferase, EC 2.7.1.48
   Uridine + DATP ⇌ H+ + UMP + DADP  (cytosol)
   Genes: Flavobacterium_frigidarium_A3_bc50__testmultiplegenomes.RAST.CDS.2758

15. dATP cytidine 5 phosphotransferase, EC 2.7.1.48
   Cytidine + DATP ⇌ H+ + CMP + DADP  (cytosol)
   Genes: Flavobacterium_frigidarium_A3_bc50__testmultiplegenomes.RAST.CDS.2758

16. dGTP uridine 5 phosphotransferase, EC 2.7.1.48
   Uridine + DGTP ⇌ H+ + UMP + DGDP  (cytosol)
   Genes: Flavobacterium_frigidarium_A3_bc50__testmultiplegenomes.RAST.CDS.2758

17. dGTP cytidine 5 phosphotransferase, EC 2.7.1.48
   Cytidine + DGTP ⇌ H+ + CMP + DGDP  (cytosol)
   Genes: Flavobacterium_frigidarium_A3_bc50__testmultiplegenomes.RAST.CDS.2758

18. dCTP uridine 5 phosphotransferase, EC 2.7.1.48
   Uridine + DCTP ⇌ H+ + UMP + DCDP  (cytosol)
   Genes: Flavobacterium_frigidarium_A3_bc50__testmultiplegenomes.RAST.CDS.2758

19. ATP dCMP phosphotransferase, EC 2.7.4.14, 2.7.4.25
   ATP + H+ + DCMP ⇌ ADP + DCDP  (cytosol)
   Genes: Flavobacterium_frigidarium_A3_bc50__testmultiplegenomes.RAST.CDS.1973

20. ATP dCDP phosphotransferase, EC 2.7.4.6
   ATP + DCDP ⇌ ADP + DCTP  (cytosol)
   Genes: Flavobacterium_frigidarium_A3_bc50__testmultiplegenomes.RAST.CDS.1073

21. dCTP cytidine 5 phosphotransferase, EC 2.7.1.48
   Cytidine + DCTP ⇌ H+ + CMP + DCDP  (cytosol)
   Genes: Flavobacterium_frigidarium_A3_bc50__testmultiplegenomes.RAST.CDS.2758

22. dUTP uridine 5 phosphotransferase, EC 2.7.1.48
   Uridine + DUTP ⇌ H+ + UMP + DUDP  (cytosol)
   Genes: Flavobacterium_frigidarium_A3_bc50__testmultiplegenomes.RAST.CDS.2758

23. ATP dUDP phosphotransferase, EC 2.7.4.6
   ATP + DUDP ⇌ ADP + DUTP  (cytosol)
   Genes: Flavobacterium_frigidarium_A3_bc50__testmultiplegenomes.RAST.CDS.1073

24. dUTP nucleotidohydrolase, EC 3.6.1.19, 3.6.1.23
   H2O + DUTP → 2 H+ + Diphosphate + DUMP  (cytosol)
   Genes: Flavobacterium_frigidarium_A3_bc50__testmultiplegenomes.RAST.CDS.119

25. 5 10 Methylenetetrahydrofolate dUMP C methyltransferase, EC 2.1.1.45
   5,10-Methylenetetrahydrofolate + DUMP → 7,8-Dihydrofolate + DTMP  (cytosol)
   Genes: Flavobacterium_frigidarium_A3_bc50__testmultiplegenomes.RAST.CDS.596

26. Thymidylate 5 phosphohydrolase, EC 3.1.3.35, 3.1.3.5
   H2O + DTMP → Phosphate + Thymidine  (cytosol)
   Genes: Flavobacterium_frigidarium_A3_bc50__testmultiplegenomes.RAST.CDS.418 or (Flavobacterium_frigidarium_A3_bc50__testmultiplegenomes.RAST.CDS.2323 or Flavobacterium_frigidarium_A3_bc50__testmultiplegenomes.RAST.CDS.2324) or Flavobacterium_frigidarium_A3_bc50__testmultiplegenomes.RAST.CDS.573

27. ATP thymidine 5 phosphotransferase, EC 2.7.1.21
   ATP + Thymidine → H+ + ADP + DTMP  (cytosol)
   Genes: Flavobacterium_frigidarium_A3_bc50__testmultiplegenomes.RAST.CDS.3211

28. ATP dTMP phosphotransferase, EC 2.7.4.12, 2.7.4.13, 2.7.4.9
   ATP + H+ + DTMP → ADP + DTDP  (cytosol)
   Genes: unknown gene

29. ATP dTDP phosphotransferase, EC 2.7.4.6
   ATP + DTDP ⇌ ADP + DTTP  (cytosol)
   Genes: Flavobacterium_frigidarium_A3_bc50__testmultiplegenomes.RAST.CDS.1073

30. dTTP cytidine 5 phosphotransferase, EC 2.7.1.48
   Cytidine + DTTP → H+ + CMP + DTDP  (cytosol)
   Genes: Flavobacterium_frigidarium_A3_bc50__testmultiplegenomes.RAST.CDS.2758

31. dTTP uridine 5 phosphotransferase, EC 2.7.1.48
   Uridine + DTTP → H+ + UMP + DTDP  (cytosol)
   Genes: Flavobacterium_frigidarium_A3_bc50__testmultiplegenomes.RAST.CDS.2758

32. 2 Deoxyuridine 5 monophosphate phosphohydrolase, EC 3.1.3.5
   H2O + DUMP → Phosphate + Deoxyuridine  (cytosol)
   Genes: Flavobacterium_frigidarium_A3_bc50__testmultiplegenomes.RAST.CDS.573 or Flavobacterium_frigidarium_A3_bc50__testmultiplegenomes.RAST.CDS.573 or (Flavobacterium_frigidarium_A3_bc50__testmultiplegenomes.RAST.CDS.2323 or Flavobacterium_frigidarium_A3_bc50__testmultiplegenomes.RAST.CDS.2324) or Flavobacterium_frigidarium_A3_bc50__testmultiplegenomes.RAST.CDS.418

33. ATP deoxyuridine 5 phosphotransferase, EC 2.7.1.21
   ATP + Deoxyuridine → H+ + ADP + DUMP  (cytosol)
   Genes: Flavobacterium_frigidarium_A3_bc50__testmultiplegenomes.RAST.CDS.3211

34. deoxyuridine orthophosphate 2 deoxy D ribosyltransferase, EC 2.4.2.1, 2.4.2.23, 2.4.2.3
   Phosphate + Deoxyuridine ⇌ Uracil + 2-Deoxy-D-ribose 1-phosphate  (cytosol)
   Genes: Flavobacterium_frigidarium_A3_bc50__testmultiplegenomes.RAST.CDS.1903 or Flavobacterium_frigidarium_A3_bc50__testmultiplegenomes.RAST.CDS.859

35. UMP diphosphate phospho alpha D ribosyltransferase, EC 2.4.2.9
   5-Phospho-alpha-D-ribose 1-diphosphate + Uracil → H+ + Diphosphate + UMP  (cytosol)
   Genes: Flavobacterium_frigidarium_A3_bc50__testmultiplegenomes.RAST.CDS.142 and Flavobacterium_frigidarium_A3_bc50__testmultiplegenomes.RAST.CDS.1991

36. dUTP cytidine 5 phosphotransferase, EC 2.7.1.48
   Cytidine + DUTP ⇌ H+ + CMP + DUDP  (cytosol)
   Genes: Flavobacterium_frigidarium_A3_bc50__testmultiplegenomes.RAST.CDS.2758

37. UTP uridine 5 phosphotransferase, EC 2.7.1.48
   UTP + Uridine → H+ + UDP + UMP  (cytosol)
   Genes: Flavobacterium_frigidarium_A3_bc50__testmultiplegenomes.RAST.CDS.2758

38. GTP uridine 5 phosphotransferase, EC 2.7.1.48
   GTP + Uridine → H+ + UMP + GDP  (cytosol)
   Genes: Flavobacterium_frigidarium_A3_bc50__testmultiplegenomes.RAST.CDS.2758

39. Cytidine 5 monophosphate phosphohydrolase, EC 3.1.3.5, 3.1.3.91
   H2O + CMP → Phosphate + Cytidine  (cytosol)
   Genes: Flavobacterium_frigidarium_A3_bc50__testmultiplegenomes.RAST.CDS.418 or (Flavobacterium_frigidarium_A3_bc50__testmultiplegenomes.RAST.CDS.2323 or Flavobacterium_frigidarium_A3_bc50__testmultiplegenomes.RAST.CDS.2324) or Flavobacterium_frigidarium_A3_bc50__testmultiplegenomes.RAST.CDS.573

40. ATP cytidine 5 phosphotransferase, EC 2.7.1.-, 2.7.1.213, 2.7.1.48
   ATP + Cytidine → H+ + ADP + CMP  (cytosol)
   Genes: Flavobacterium_frigidarium_A3_bc50__testmultiplegenomes.RAST.CDS.2758

41. GTP cytidine 5 phosphotransferase, EC 2.7.1.-, 2.7.1.48
   GTP + Cytidine → H+ + GDP + CMP  (cytosol)
   Genes: Flavobacterium_frigidarium_A3_bc50__testmultiplegenomes.RAST.CDS.2758

42. Cytidine aminohydrolase, EC 3.5.4.5
   H2O + H+ + Cytidine → Ammonium + Uridine  (cytosol)
   Genes: Flavobacterium_frigidarium_A3_bc50__testmultiplegenomes.RAST.CDS.667

43. ATP CMP phosphotransferase, EC 2.7.4.14, 2.7.4.25
   ATP + H+ + CMP ⇌ ADP + CDP  (cytosol)
   Genes: Flavobacterium_frigidarium_A3_bc50__testmultiplegenomes.RAST.CDS.1973

44. 2 Deoxycytidine diphosphate oxidized thioredoxin 2 oxidoreductase, EC 1.17.4.1
   CDP + Reduced thioredoxin → H2O + DCDP + Oxidized thioredoxin  (cytosol)
   Genes: Flavobacterium_frigidarium_A3_bc50__testmultiplegenomes.RAST.CDS.3142 or Flavobacterium_frigidarium_A3_bc50__testmultiplegenomes.RAST.CDS.3141

45. NADPH oxidized thioredoxin oxidoreductase, EC 1.6.4.5, 1.8.1.9
   H+ + NADPH + Oxidized thioredoxin ⇌ NADP+ + Reduced thioredoxin  (cytosol)
   Genes: Flavobacterium_frigidarium_A3_bc50__testmultiplegenomes.RAST.CDS.885 or Flavobacterium_frigidarium_A3_bc50__testmultiplegenomes.RAST.CDS.2396 or Flavobacterium_frigidarium_A3_bc50__testmultiplegenomes.RAST.CDS.3158 or Flavobacterium_frigidarium_A3_bc50__testmultiplegenomes.RAST.CDS.622

46. 2 Deoxyuridine 5 diphosphate oxidized thioredoxin 2 oxidoreductase, EC 1.17.4.1
   UDP + Reduced thioredoxin → H2O + DUDP + Oxidized thioredoxin  (cytosol)
   Genes: Flavobacterium_frigidarium_A3_bc50__testmultiplegenomes.RAST.CDS.3142 or Flavobacterium_frigidarium_A3_bc50__testmultiplegenomes.RAST.CDS.3141

47. hydrogen carbonate L glutamine amido ligase ADP forming carbamate phosphorylating, EC 6.3.5.5
   2 ATP + H2O + L-Glutamine + Bicarbonate → 2 H+ + 2 ADP + Phosphate + L-Glutamate + Carbamoyl phosphate  (cytosol)
   Genes: Flavobacterium_frigidarium_A3_bc50__testmultiplegenomes.RAST.CDS.750 and Flavobacterium_frigidarium_A3_bc50__testmultiplegenomes.RAST.CDS.933

48. carbamoyl phosphate L aspartate carbamoyltransferase, EC 2.1.3.2
   Carbamoyl phosphate + L-Aspartate → H+ + Phosphate + N-Carbamoyl-L-aspartate  (cytosol)
   Genes: Flavobacterium_frigidarium_A3_bc50__testmultiplegenomes.RAST.CDS.1990

49. S dihydroorotate amidohydrolase, EC 3.5.2.3
   H2O + dhor_S ⇌ H+ + N-Carbamoyl-L-aspartate  (cytosol)
   Genes: Flavobacterium_frigidarium_A3_bc50__testmultiplegenomes.RAST.CDS.2500 or Flavobacterium_frigidarium_A3_bc50__testmultiplegenomes.RAST.CDS.3185

50. dCMP aminohydrolase, EC 3.5.4.12
   H2O + H+ + DCMP → Ammonium + DUMP  (cytosol)
   Genes: Flavobacterium_frigidarium_A3_bc50__testmultiplegenomes.RAST.CDS.3148

51. 2 Deoxycytidine 5 monophosphate phosphohydrolase, EC 3.1.3.-, 3.1.3.5
   H2O + DCMP → Phosphate + Deoxycytidine  (cytosol)
   Genes: Flavobacterium_frigidarium_A3_bc50__testmultiplegenomes.RAST.CDS.573 or (Flavobacterium_frigidarium_A3_bc50__testmultiplegenomes.RAST.CDS.2323 or Flavobacterium_frigidarium_A3_bc50__testmultiplegenomes.RAST.CDS.2324) or Flavobacterium_frigidarium_A3_bc50__testmultiplegenomes.RAST.CDS.418

52. Deoxycytidine aminohydrolase, EC 3.5.4.14, 3.5.4.5
   H2O + H+ + Deoxycytidine → Ammonium + Deoxyuridine  (cytosol)
   Genes: Flavobacterium_frigidarium_A3_bc50__testmultiplegenomes.RAST.CDS.667

53. Orotidine 5 phosphate diphosphate phospho alpha D ribosyl transferase, EC 2.4.2.10
   5-Phospho-alpha-D-ribose 1-diphosphate + Orotate → H+ + Diphosphate + Orotidine 5'-phosphate  (cytosol)
   Genes: Flavobacterium_frigidarium_A3_bc50__testmultiplegenomes.RAST.CDS.2408

54. orotidine 5 phosphate carboxy lyase UMP forming, EC 4.1.1.23
   H+ + Orotidine 5'-phosphate → CO2 + UMP  (cytosol)
   Genes: Flavobacterium_frigidarium_A3_bc50__testmultiplegenomes.RAST.CDS.1024

Genes: Flavobacterium_frigidarium_A3_bc50__testmultiplegenomes.RAST.CDS.1073, Flavobacterium_frigidarium_A3_bc50__testmultiplegenomes.RAST.CDS.3198, Flavobacterium_frigidarium_A3_bc50__testmultiplegenomes.RAST.CDS.418, Flavobacterium_frigidarium_A3_bc50__testmultiplegenomes.RAST.CDS.2323, Flavobacterium_frigidarium_A3_bc50__testmultiplegenomes.RAST.CDS.2324, Flavobacterium_frigidarium_A3_bc50__testmultiplegenomes.RAST.CDS.573, Flavobacterium_frigidarium_A3_bc50__testmultiplegenomes.RAST.CDS.1973, Flavobacterium_frigidarium_A3_bc50__testmultiplegenomes.RAST.CDS.2758, Flavobacterium_frigidarium_A3_bc50__testmultiplegenomes.RAST.CDS.2438, Flavobacterium_frigidarium_A3_bc50__testmultiplegenomes.RAST.CDS.1067, Flavobacterium_frigidarium_A3_bc50__testmultiplegenomes.RAST.CDS.750, Flavobacterium_frigidarium_A3_bc50__testmultiplegenomes.RAST.CDS.933, Flavobacterium_frigidarium_A3_bc50__testmultiplegenomes.RAST.CDS.1024, Flavobacterium_frigidarium_A3_bc50__testmultiplegenomes.RAST.CDS.142, Flavobacterium_frigidarium_A3_bc50__testmultiplegenomes.RAST.CDS.1991, Flavobacterium_frigidarium_A3_bc50__testmultiplegenomes.RAST.CDS.1990, Flavobacterium_frigidarium_A3_bc50__testmultiplegenomes.RAST.CDS.3211, Flavobacterium_frigidarium_A3_bc50__testmultiplegenomes.RAST.CDS.3148, Flavobacterium_frigidarium_A3_bc50__testmultiplegenomes.RAST.CDS.2408, Flavobacterium_frigidarium_A3_bc50__testmultiplegenomes.RAST.CDS.667, Flavobacterium_frigidarium_A3_bc50__testmultiplegenomes.RAST.CDS.2500, Flavobacterium_frigidarium_A3_bc50__testmultiplegenomes.RAST.CDS.3185, Flavobacterium_frigidarium_A3_bc50__testmultiplegenomes.RAST.CDS.119, Flavobacterium_frigidarium_A3_bc50__testmultiplegenomes.RAST.CDS.596, Flavobacterium_frigidarium_A3_bc50__testmultiplegenomes.RAST.CDS.1903, Flavobacterium_frigidarium_A3_bc50__testmultiplegenomes.RAST.CDS.859, Flavobacterium_frigidarium_A3_bc50__testmultiplegenomes.RAST.CDS.885, Flavobacterium_frigidarium_A3_bc50__testmultiplegenomes.RAST.CDS.2396, Flavobacterium_frigidarium_A3_bc50__testmultiplegenomes.RAST.CDS.3158, Flavobacterium_frigidarium_A3_bc50__testmultiplegenomes.RAST.CDS.622, Flavobacterium_frigidarium_A3_bc50__testmultiplegenomes.RAST.CDS.3142, Flavobacterium_frigidarium_A3_bc50__testmultiplegenomes.RAST.CDS.3141

Subsystem: Pyrimidine metabolism